Pathway: Arrhythmogenic right ventricular cardiomyopathy - Sturnira hondurensis
KEGG pathway shon05412
Organism: Sturnira hondurensis (Eukaryotes > Animals > Mammals > Chiroptera)
Genes are placed on KEGG's reference pathway by orthology. The organism may not use every step.
Class: Human Diseases > Cardiovascular disease

Interactions and regulation (reference wiring, genes placed by orthology)
LAMA2/LAMA1 binds DAG1.
DAG1 binds DAG1.
SSPN binds the complex of SGCD + SGCG/SGCZ + SGCB + SGCA/SGCE.
The complex of SGCD + SGCG/SGCZ + SGCB + SGCA/SGCE binds DAG1.
DMD binds DAG1.
CAV3 binds NOS1.
NOS1 binds the complex of SNTA1/SNTB2/SNTB1 + DTNA + DMD.
Calcium cation activates RYR2.
CDH2 binds CDH2.
CTNNB1 activates TCF7 group (TCF7, TCF7L1, TCF7L2, LEF1, 118989528 [TCF7L1]).
JUP activates TCF7 group.
DSC2 has lost its interaction with DSC2.
DSG2 has lost its interaction with DSG2.
DSC2 has lost its interaction with DSG2.
GJA1 binds GJA1.
DSG2 has lost its interaction with DSC2.

Genes
CTNNB1 (118976240): catenin beta-1 [K02105]
TCF7 (118990084): transcription factor 7 isoform X1 [K02620]
TCF7L1 (118982463): transcription factor 7-like 1 isoform X1 [K04490]
118989528: LOW QUALITY PROTEIN: transcription factor 7-like 1 [K04490]
TCF7L2 (118999410): transcription factor 7-like 2 isoform X1 [K04491]
LEF1 (118977082): lymphoid enhancer-binding factor 1 isoform X1 [K04492]
CACNA1C (118999983): voltage-dependent L-type calcium channel subunit alpha-1C isoform X1 [K04850]
CACNA1D (118983345): voltage-dependent L-type calcium channel subunit alpha-1D isoform X1 [K04851]
CACNA1F (118998346): voltage-dependent L-type calcium channel subunit alpha-1F [K04853]
CACNA1S (119003902): voltage-dependent L-type calcium channel subunit alpha-1S isoform X1 [K04857]
CACNA2D1 (119000986): voltage-dependent calcium channel alpha-2/delta-1 [K04858]
CACNA2D2 (118989438): voltage-dependent calcium channel alpha-2/delta-2 [K04859]
CACNA2D3 (118983354): voltage-dependent calcium channel alpha-2/delta-3 [K04860]
CACNA2D4 (118999988): voltage-dependent calcium channel alpha-2/delta-4 [K04861]
CACNB1 (118978051): voltage-dependent calcium channel beta-1 [K04862]
CACNB2 (118997150): voltage-dependent calcium channel beta-2 [K04863]
CACNB4 (118974423): voltage-dependent calcium channel beta-4 [K04865]
CACNG1 (119003513): voltage-dependent calcium channel gamma-1 [K04866]
CACNG2 (119002505): voltage-dependent calcium channel gamma-2 [K04867]
CACNG3 (119003975): voltage-dependent calcium channel gamma-3 [K04868]
CACNG4 (119003657): voltage-dependent calcium channel gamma-4 [K04869]
CACNG5 (119003711): voltage-dependent calcium channel gamma-5 [K04870]
CACNG6 (118986642): voltage-dependent calcium channel gamma-6 [K04871]
CACNG7 (118986635): voltage-dependent calcium channel gamma-7 [K04872]
CACNG8 (118986636): voltage-dependent calcium channel gamma-8 [K04873]
RYR2 (118980680): ryanodine receptor 2 [K04962]
LAMA2 (118986712): laminin subunit alpha-2 isoform X1 [K05637]
LAMA1 (118989974): laminin subunit alpha-1 isoform X1 [K05637]
118982521: catenin alpha-2 [K05691]
CTNNA1 (118997606): catenin alpha-1 [K05691]
CTNNA3 (118998485): catenin alpha-3 [K05691]
119000346: catenin alpha-2-like [K05691]
ACTB (118995015): actin, cytoplasmic 1 [K05692]
ACTG1 (119002891): actin, cytoplasmic 2 [K05692]
ITGB1 (118991564): integrin beta-1 [K05719]
SLC8A3 (118976841): sodium/calcium exchanger 3 isoform X1 [K05849]
SLC8A2 (118996224): sodium/calcium exchanger 2 isoform X1 [K05849]
SLC8A1 (119001212): sodium/calcium exchanger 1 isoform X1 [K05849]
ATP2A3 (118975603): sarcoplasmic/endoplasmic reticulum calcium ATPase 3 isoform X1 [K05853; EC 7.2.2.10]
ATP2A2 (118991084): sarcoplasmic/endoplasmic reticulum calcium ATPase 2 isoform X1 [K05853; EC 7.2.2.10]
DAG1 (118989476): dystroglycan 1 [K06265]
ITGA2B (119001963): integrin alpha-IIb [K06476]
ITGA1 (118981677): integrin alpha-1 [K06480]
ITGA2 (118981671): integrin alpha-2 isoform X1 [K06481]
ITGA3 (118978022): integrin alpha-3 [K06482]
ITGA4 (118985637): integrin alpha-4 [K06483]
ITGA6 (118985704): integrin alpha-6 isoform X1 [K06485]
ITGAV (118985328): integrin alpha-V isoform X1 [K06487]
ITGB3 (119003549): integrin beta-3 [K06493]
ITGB4 (119000450): integrin beta-4 isoform X1 [K06525]
ITGA7 (118975963): integrin alpha-7 isoform X1 [K06583]
ITGA8 (118997129): integrin alpha-8 [K06584]
ITGA9 (119004072): integrin alpha-9 isoform X1 [K06585]
ITGA10 (118982132): integrin alpha-10 isoform X1 [K06586]
ITGA11 (118992354): integrin alpha-11 [K06587]
ITGB5 (118978309): integrin beta-5 [K06588]
ITGB6 (118985786): integrin beta-6 isoform X1 [K06589]
ITGB8 (118993781): integrin beta-8 isoform X1 [K06591]
CDH2 (118977429): cadherin-2 [K06736]
GJA1 (118986741): gap junction alpha-1 protein [K07372]
DSG2 (118977542): desmoglein-2 [K07597]
DSC2 (118977472): desmocollin-2 isoform X1 [K07601]
DES (118975344): desmin [K07610]
JUP (118978065): junction plakoglobin [K10056]
DMD (118989950): dystrophin [K10366]
DSP (118986430): desmoplakin isoform X1 [K10381]
SGCD (118986114): delta-sarcoglycan [K12563]
SGCG (118994849): gamma-sarcoglycan [K12564]
SGCA (118978117): alpha-sarcoglycan [K12565]
SGCB (118978605): beta-sarcoglycan [K12566]
CAV3 (118993362): caveolin 3 [K12959]
NOS1 (118991149): nitric oxide synthase, brain [K13240; EC 1.14.13.39]
ACTN2 (118980687): alpha-actinin-2 isoform X1 [K21073]
ACTN3 (118991784): alpha-actinin-3 [K21073]
SSPN (118978427): sarcospan [K22194]
SNTA1 (118985380): alpha-syntrophin [K24063]
SNTB2 (118983805): beta-syntrophin [K24064]
SNTB1 (118988635): beta-syntrophin [K24064]
DTNA (118977696): dystrobrevin alpha [K26998]
SGCE (118987348): epsilon-sarcoglycan [K27061]
SGCZ (118992997): zeta-sarcoglycan [K27062]
